# Cell wall organisation > lignin > monolignol conjugation and polymerization > p-coumaroyl-CoA:monolignol transferase (PMT)

Organism: Solanum lycopersicum
Source: MapMan bin assignment (MapMan store resource 539)

Genes assigned to this bin (1):
- Solyc01g068140

Identifier: 21.6.2.1
Parent bin: Cell wall organisation > lignin > monolignol conjugation and polymerization
